Solute transport > carrier-mediated transport > MPC pyruvate carrier complex > component MPC2
Aegilops tauschii, MapMan bin assignment (PLAZA 5.0)

Identifier: 24.2.22.2
Parent bin: Solute transport > carrier-mediated transport > MPC pyruvate carrier complex

Genes assigned to this bin (3):
- AET2Gv20443800
- AET7Gv20024100
- AET7Gv20025100
